# Protein homeostasis > ubiquitin-proteasome system > ubiquitin-fold protein conjugation > Cullin-based ubiquitylation complexes > CUL3-BTB E3 ubiquitin ligase complexes > BTB/POZ substrate adaptor activities > substrate adaptor (NPY)

Organism: Acer truncatum
Source: MapMan bin assignment (PLAZA 5.0)

Genes assigned to this bin (4):
Atru.chr3.183, Atru.chr3.154, Atru.chr7.2564, Atru.chr5.2379

Identifier: 19.2.2.8.2.2.8
Parent bin: Protein homeostasis > ubiquitin-proteasome system > ubiquitin-fold protein conjugation > Cullin-based ubiquitylation complexes > CUL3-BTB E3 ubiquitin ligase complexes > BTB/POZ substrate adaptor activities
